One subsystem of EMBL GEMs Mycobacterium lentiflavum CSUR P1491, a genome-scale metabolic model of Mycobacterium lentiflavum CSUR P1491: 123 reactions and 114 genes.
The model file names no subsystems; reactions are grouped by the subsystem or pathway that their identifiers have in BiGG, VMH, KEGG or MetaCyc, so a group may be only a fragment of its pathway.

1. 4-amino-4-deoxychorismate synthase, EC 2.6.1.85
   Chorismate + L-Glutamine -> 4-amino-4-deoxychorismate + L-Glutamate  (cytosol)
   Genes: WP_090598007.1 and WP_090605946.1

2. 4-aminobenzoate synthase, EC 4.1.3.38
   4-amino-4-deoxychorismate -> 4-Aminobenzoate + H+ + Pyruvate  (cytosol)
   Genes: WP_090601511.1 or WP_090609609.1

3. Dihydropteroate synthase, EC 2.5.1.15
   4-Aminobenzoate + 6-hydroxymethyl-dihydropterin pyrophosphate -> Dihydropteroate + Diphosphate  (cytosol)
   Genes: WP_090607392.1 or WP_090609530.1

4. Dihydrofolate synthase, EC 6.3.2.17
   ATP + Dihydropteroate + L-Glutamate -> ADP + 7,8-Dihydrofolate + H+ + Phosphate  (cytosol)
   Genes: WP_090604628.1

5. Dihydrofolate reductase, EC 1.5.1.3
   7,8-Dihydrofolate + H+ + NADPH <-> NADP+ + 5,6,7,8-Tetrahydrofolate  (cytosol)
   Genes: WP_090601276.1

6. 1-deoxy-D-xylulose 5-phosphate synthase, EC 2.2.1.7
   Glyceraldehyde 3-phosphate + H+ + Pyruvate -> CO2 + 1-deoxy-D-xylulose 5-phosphate  (cytosol)
   Genes: WP_090601336.1

7. 1-deoxy-D-xylulose reductoisomerase, EC 1.1.1.267
   1-deoxy-D-xylulose 5-phosphate + H+ + NADPH -> 2-C-methyl-D-erythritol 4-phosphate + NADP+  (cytosol)
   Genes: WP_090601196.1

8. 2-C-methyl-D-erythritol 4-phosphate cytidylyltransferase, EC 2.7.7.60
   2-C-methyl-D-erythritol 4-phosphate + CTP + H+ -> 4-(cytidine 5'-diphospho)-2-C-methyl-D-erythritol + Diphosphate  (cytosol)
   Genes: WP_090607329.1

9. 4-(cytidine 5'-diphospho)-2-C-methyl-D-erythritol kinase, EC 2.7.1.148
   4-(cytidine 5'-diphospho)-2-C-methyl-D-erythritol + ATP -> 2-phospho-4-(cytidine 5'-diphospho)-2-C-methyl-D-erythritol + ADP + H+  (cytosol)
   Genes: WP_090609564.1

10. 2-C-methyl-D-erythritol 2,4-cyclodiphosphate synthase, EC 4.6.1.12
   2-phospho-4-(cytidine 5'-diphospho)-2-C-methyl-D-erythritol -> 2-C-methyl-D-erythritol 2,4-cyclodiphosphate + CMP  (cytosol)
   Genes: WP_090607326.1

11. 2C-methyl-D-erythritol 2,4 cyclodiphosphate dehydratase
   2-C-methyl-D-erythritol 2,4-cyclodiphosphate + NADH -> 1-hydroxy-2-methyl-2-(E)-butenyl 4-diphosphate + H2O + NAD+  (cytosol)
   Genes: WP_090601198.1

12. 1-hydroxy-2-methyl-2-(E)-butenyl 4-diphosphate reductase (dmpp), EC 1.17.1.2
   H+ + 1-hydroxy-2-methyl-2-(E)-butenyl 4-diphosphate + NADH -> Dimethylallyl diphosphate + H2O + NAD+  (cytosol)
   Genes: WP_090601705.1 or WP_090605708.1

13. Dimethylallyltranstransferase, EC 2.5.1.1
   Dimethylallyl diphosphate + Isopentenyl diphosphate -> Geranyl diphosphate + Diphosphate  (cytosol)
   Genes: WP_090603334.1 or WP_090608637.1

14. Geranyltranstransferase, EC 2.5.1.10
   Geranyl diphosphate + Isopentenyl diphosphate -> Farnesyl diphosphate + Diphosphate  (cytosol)
   Genes: WP_090601068.1 or WP_090603334.1 or WP_090605751.1 or WP_090608637.1

15. Heme O synthase, EC 2.5.1.-
   Farnesyl diphosphate + H2O + Protoheme -> Heme O + Diphosphate  (cytosol)

16. Octaprenyl pyrophosphate synthase, EC 2.5.1.90
   Farnesyl diphosphate + 5 Isopentenyl diphosphate -> All-trans-Octaprenyl diphosphate + 5 Diphosphate  (cytosol)
   Genes: WP_090600096.1 or WP_090603334.1

17. 1,4-dihydroxy-2-naphthoate octaprenyltransferase
   1,4-Dihydroxy-2-naphthoate + All-trans-Octaprenyl diphosphate -> 2-Demethylmenaquinone 8 + CO2 + H+ + Diphosphate  (cytosol)
   Genes: WP_090599940.1

18. Isopentenyl-diphosphate D-isomerase, EC 5.3.3.2
   Isopentenyl diphosphate <-> Dimethylallyl diphosphate  (cytosol)
   Genes: WP_090601061.1

19. 1-hydroxy-2-methyl-2-(E)-butenyl 4-diphosphate reductase (ipdp), EC 1.17.1.2
   H+ + 1-hydroxy-2-methyl-2-(E)-butenyl 4-diphosphate + NADH -> H2O + Isopentenyl diphosphate + NAD+  (cytosol)
   Genes: WP_090601705.1 or WP_090605708.1

20. Pyridoxine 5'-phosphate synthase
   1-deoxy-D-xylulose 5-phosphate + NAD+ + O-Phospho-4-hydroxy-L-threonine -> CO2 + H+ + 2 H2O + NADH + Pyridoxine 5'-phosphate + Phosphate  (cytosol)

21. Pyridoxine 5'-phosphate oxidase, EC 1.4.3.5
   O2 + Pyridoxine 5'-phosphate -> Hydrogen peroxide + Pyridoxal 5'-phosphate  (cytosol)
   Genes: WP_090608496.1 or WP_090609588.1

22. D-alanine transaminase
   D-Alanine + Pyridoxal 5'-phosphate -> Pyridoxamine 5'-phosphate + Pyruvate  (cytosol)
   Genes: WP_090605741.1

23. Hypothetical enyme, EC 3.1.3.74
   H2O + Pyridoxamine 5'-phosphate -> Phosphate + Pyridoxamine  (cytosol)

24. Pyridoxamine 5'-phosphate oxidase, EC 1.4.3.5
   H2O + O2 + Pyridoxamine 5'-phosphate -> Hydrogen peroxide + Ammonium + Pyridoxal 5'-phosphate  (cytosol)
   Genes: WP_090608496.1 or WP_090609588.1

25. Alanine transaminase
   L-Alanine + Pyridoxal 5'-phosphate -> Pyridoxamine 5'-phosphate + Pyruvate  (cytosol)
   Genes: WP_090605741.1

26. Pyridoxal 5-phosphate phosphatase, EC 3.1.3.74
   H2O + Pyridoxal 5'-phosphate -> Phosphate + Pyridoxal  (cytosol)
   Genes: WP_090597810.1

27. Pyridoxal kinase, EC 2.7.1.35
   ATP + Pyridoxal -> ADP + H+ + Pyridoxal 5'-phosphate  (cytosol)

28. Pyridoxine 5-phosphate phosphatase, EC 3.1.3.74
   H2O + Pyridoxine 5'-phosphate -> Phosphate + Pyridoxine  (cytosol)
   Genes: WP_090597810.1

29. Thiazole phosphate synthesis
   ATP + L-Cysteine + 1-deoxy-D-xylulose 5-phosphate + L-Tyrosine -> 4-Methyl-5-(2-phosphoethyl)-thiazole + L-Alanine + AMP + CO2 + H+ + H2O + Diphosphate + 4-Hydroxy-benzyl alcohol  (cytosol)
   Genes: WP_090599437.1 or WP_090608404.1

30. Thiamine-phosphate diphosphorylase, EC 2.5.1.3
   2-Methyl-4-amino-5-hydroxymethylpyrimidine diphosphate + 4-Methyl-5-(2-phosphoethyl)-thiazole + H+ -> Diphosphate + Thiamin monophosphate  (cytosol)
   Genes: WP_090599429.1

31. Thiamine-phosphate kinase, EC 2.7.4.16
   ATP + Thiamin monophosphate -> ADP + Thiamine diphosphate  (cytosol)
   Genes: WP_090601113.1

32. 2-oxoglutarate decarboxylase, EC 4.1.1.71
   2-Oxoglutarate + H+ + Thiamine diphosphate -> CO2 + Succinate semialdehyde-thiamin diphosphate anion  (cytosol)
   Genes: WP_090600066.1

33. 2-succinyl-6-hydroxy-2,4-cyclohexadiene 1-carboxylate synthase
   Isochorismate + Succinate semialdehyde-thiamin diphosphate anion -> 2-Succinyl-6-hydroxy-2,4-cyclohexadiene-1-carboxylate + Pyruvate + Thiamine diphosphate  (cytosol)
   Genes: WP_090600066.1

34. O-succinylbenzoate-CoA synthase, EC 4.2.1.113
   2-Succinyl-6-hydroxy-2,4-cyclohexadiene-1-carboxylate -> H2O + O-Succinylbenzoate  (cytosol)
   Genes: WP_090600059.1

35. O-succinylbenzoate-CoA ligase, EC 6.2.1.26
   ATP + CoA + O-Succinylbenzoate -> AMP + Diphosphate + O-Succinylbenzoyl-CoA  (cytosol)
   Genes: WP_090599986.1 or WP_090609955.1

36. Naphthoate synthase, EC 4.1.3.36
   O-Succinylbenzoyl-CoA -> CoA + 1,4-Dihydroxy-2-naphthoate  (cytosol)
   Genes: WP_090600038.1 or WP_090609730.1

37. Gamma-glutamylcysteine synthetase, EC 6.3.2.2
   ATP + L-Cysteine + L-Glutamate -> ADP + Gamma-L-Glutamyl-L-cysteine + H+ + Phosphate  (cytosol)
   Genes: WP_090607644.1

38. Glutathione synthetase, EC 6.3.2.3
   ATP + Gamma-L-Glutamyl-L-cysteine + Glycine -> ADP + Reduced glutathione + H+ + Phosphate  (cytosol)

39. Glutathione oxidoreductase, EC 1.8.1.7
   Oxidized glutathione + H+ + NADPH <-> 2 Reduced glutathione + NADP+  (cytosol)
   Genes: WP_090601224.1 or WP_090603217.1

40. Glutamyl-tRNA synthetase, EC 6.1.1.24
   ATP + L-Glutamate + TRNA (Glu) -> AMP + L-Glutamyl-tRNA(Glu) + Diphosphate  (cytosol)

41. Glutamyl-tRNA reductase, EC 1.2.1.70
   L-Glutamyl-tRNA(Glu) + H+ + NADPH -> L-Glutamate 1-semialdehyde + NADP+ + TRNA (Glu)  (cytosol)
   Genes: WP_090599856.1

42. Glutamate-1-semialdehyde aminotransferase, EC 5.4.3.8
   L-Glutamate 1-semialdehyde <-> 5-Amino-4-oxopentanoate  (cytosol)
   Genes: WP_090599902.1

43. Porphobilinogen synthase, EC 4.2.1.24
   2 5-Amino-4-oxopentanoate -> H+ + 2 H2O + Porphobilinogen  (cytosol)
   Genes: WP_090599863.1

44. Hydroxymethylbilane synthase, EC 4.3.1.8
   H2O + 4 Porphobilinogen -> Hydroxymethylbilane + 4 Ammonium  (cytosol)
   Genes: WP_090608426.1

45. Uroporphyrinogen-III synthase, EC 4.2.1.75
   Hydroxymethylbilane -> H2O + Uroporphyrinogen III  (cytosol)
   Genes: WP_090599859.1

46. Uroporphyrinogen methyltransferase, EC 2.1.1.107
   2 S-Adenosyl-L-methionine + Uroporphyrinogen III -> 2 S-Adenosyl-L-homocysteine + Dihydrosirohydrochlorin + H+  (cytosol)
   Genes: WP_090601229.1

47. Sirohydrochlorin dehydrogenase (NAD), EC 1.3.1.76
   Dihydrosirohydrochlorin + NAD+ -> H+ + NADH + Sirohydrochlorin  (cytosol)
   Genes: WP_090601229.1

48. Sirohydrochlorin ferrochelatase, EC 4.99.1.4
   Fe2+ + Sirohydrochlorin -> 3 H+ + Siroheme  (cytosol)
   Genes: WP_090601229.1

49. SHCHD3
   Dihydrosirohydrochlorin + NAD+ -> H+ + NADH + Sirohydrochlorin 2  (cytosol)
   Genes: WP_090601229.1

50. Uroporphyrinogen decarboxylase (uroporphyrinogen III), EC 4.1.1.37
   4 H+ + Uroporphyrinogen III -> 4 CO2 + Coproporphyrinogen III  (cytosol)
   Genes: WP_090601343.1

51. Coproporphyrinogen oxidase (O2 required), EC 1.3.3.3
   Coproporphyrinogen III + 2 H+ + O2 -> 2 CO2 + 2 H2O + Protoporphyrinogen IX  (cytosol)
   Genes: WP_090603966.1

52. Protoporphyrinogen oxidase (aerobic), EC 1.3.3.4
   1.5 O2 + Protoporphyrinogen IX -> 3 H2O + Protoporphyrin  (cytosol)
   Genes: WP_090601344.1 or WP_090604115.1 or WP_090604330.1

53. Ferrochelatase, EC 4.99.1.1
   Fe2+ + Protoporphyrin -> 2 H+ + Protoheme  (cytosol)
   Genes: WP_090608841.1

54. O-Phospho-4-hydroxy-L-threonine:2-oxoglutarate aminotransferase, EC 2.6.1.52
   L-Glutamate + 2-Oxo-3-hydroxy-4-phosphobutanoate <-> 2-Oxoglutarate + O-Phospho-4-hydroxy-L-threonine  (cytosol)
   Genes: WP_090609589.1

55. 4-Hydroxy-L-threonine synthase, EC 4.2.3.1
   H2O + O-Phospho-4-hydroxy-L-threonine -> 4-Hydroxy-L-threonine + Phosphate  (cytosol)
   Genes: WP_090605149.1

56. 4-Hydroxy-L-threonine kinase, EC 2.7.1
   4-Hydroxy-L-threonine + ATP -> ADP + H+ + O-Phospho-4-hydroxy-L-threonine  (cytosol)

57. Aspartate 1-decarboxylase, EC 4.1.1.15
   L-Aspartate + H+ -> Beta-Alanine + CO2  (cytosol)
   Genes: WP_090607372.1 or WP_090609671.1

58. Pantothenate synthase, EC 6.3.2.1
   Beta-Alanine + ATP + (R)-Pantoate -> AMP + H+ + (R)-Pantothenate + Diphosphate  (cytosol)
   Genes: WP_090609637.1

59. Pantothenate kinase, EC 2.7.1.33
   ATP + (R)-Pantothenate -> D-4'-Phosphopantothenate + ADP + H+  (cytosol)
   Genes: WP_090605744.1 or WP_090607369.1

60. Phosphopantothenate-cysteine ligase, EC 6.3.2.5
   D-4'-Phosphopantothenate + CTP + L-Cysteine -> N-((R)-4-Phosphopantothenoyl)-L-cysteine + CMP + H+ + Diphosphate  (cytosol)
   Genes: WP_090608793.1

61. Phosphopantothenoylcysteine decarboxylase, EC 4.1.1.36
   N-((R)-4-Phosphopantothenoyl)-L-cysteine + H+ -> CO2 + Pantetheine 4'-phosphate  (cytosol)
   Genes: WP_090608793.1

62. Pantetheine-phosphate adenylyltransferase, EC 2.7.7.3
   ATP + H+ + Pantetheine 4'-phosphate -> Dephospho-CoA + Diphosphate  (cytosol)
   Genes: WP_090601128.1

63. Dephospho-CoA kinase, EC 2.7.1.24
   ATP + Dephospho-CoA -> ADP + CoA + H+  (cytosol)
   Genes: WP_090601706.1

64. L-aspartate oxidase, EC 1.5.99
   L-Aspartate + Fumarate -> H+ + Iminoaspartate + Succinate  (cytosol)
   Genes: WP_090608895.1

65. Quinolinate synthase, EC 2.5.1.72
   Dihydroxyacetone phosphate + Iminoaspartate -> 2 H2O + Phosphate + Quinolinate  (cytosol)
   Genes: WP_090601670.1

66. Nicotinate-nucleotide diphosphorylase (carboxylating), EC 2.4.2.19
   2 H+ + 5-Phospho-alpha-D-ribose 1-diphosphate + Quinolinate -> CO2 + Nicotinate D-ribonucleotide + Diphosphate  (cytosol)
   Genes: WP_090608897.1

67. L-aspartate oxidase, EC 1.4.3.16
   L-Aspartate + O2 -> H+ + Hydrogen peroxide + Iminoaspartate  (cytosol)
   Genes: WP_090602080.1

68. Biotin synthase (ala-L producing)
   L-Cysteine + Dethiobiotin -> L-Alanine + Biotin + 2 H+  (cytosol)
   Genes: WP_090601665.1

69. Biotin synthase, EC 2.8.1.6
   Dethiobiotin + 2 Sulfur <-> Biotin + Hydrogen sulfide  (cytosol)
   Genes: WP_090601665.1

70. Cobinamide adenyltransferase, EC 2.5.1.17
   ATP + Cobinamide + H+ <-> Adenosyl cobinamide + Inorganic triphosphate  (cytosol)
   Genes: WP_090601228.1

71. Cob(I)alamin adenosyltransferase, EC 2.5.1.17
   ATP + Cob(I)alamin + H+ <-> Adenosylcobalamin + Inorganic triphosphate  (cytosol)
   Genes: WP_090601228.1

72. Cobinamide adenyltransferase
   ATP + Cobinamide + H2O -> Adenosyl cobinamide + Phosphate + Diphosphate  (cytosol)

73. Cob(I)alamin adenosyltransferase, EC 2.5.1.17
   ATP + Cob(I)alamin + H2O -> Adenosylcobalamin + Phosphate + Diphosphate  (cytosol)

74. Cyclic pyranopterin monophosphate synthase, EC 4.1.99.18
   GTP + H2O -> Cyclic pyranopterin monophosphate + Diphosphate  (cytosol)
   Genes: (WP_090600371.1 and WP_090606391.1) or (WP_090606372.1 and WP_090606391.1)

75. Molybdopterin synthase
   Cyclic pyranopterin monophosphate + Cu2+ + 2 MoaD Protein with thiocarboxylate -> 5 H+ + 2 MoaD Protein with carboxylate + Molybdopterin  (cytosol)

76. Molybdopterin synthase sulfurylase
   ATP + H+ + MoaD Protein with carboxylate -> MoaD Protein with bound AMP + Diphosphate  (cytosol)
   Genes: WP_090605332.1

77. MoaD sulfuration (nadh, assumed)
   IscS with bound sulfur + MoaD Protein with bound AMP + NADH -> AMP + IscS sulfur acceptor protein + MoaD Protein with thiocarboxylate + NAD+  (cytosol)

78. ISC Cysteine desulfuration
   L-Cysteine + IscS sulfur acceptor protein -> L-Alanine + IscS with bound sulfur  (cytosol)
   Genes: WP_090601080.1

79. Molybdopterin adenylyltransferase, EC 2.7.7.75
   ATP + H+ + Molybdopterin -> Adenylated molybdopterin + Diphosphate  (cytosol)
   Genes: WP_090606388.1

80. Bis-molybdenum cofactor synthase
   Molybdenum cofactor + Adenylated molybdopterin -> AMP + Bis-molybdenum cofactor + Cu2+  (cytosol)
   Genes: WP_090599571.1 or WP_090606066.1

81. Bis-molybdopterin guanine dinucleotide synthase (single GDP)
   Bis-molybdenum cofactor + GTP + H+ -> Bis-molybdopterin mono-guanine dinucleotide + Diphosphate  (cytosol)
   Genes: WP_090604637.1

82. Bis-molybdopterin guanine dinucleotide synthase
   Bis-molybdopterin mono-guanine dinucleotide + GTP + H+ -> Bis-molybdopterin guanine dinucleotide + Diphosphate  (cytosol)
   Genes: WP_090604637.1

83. Molybdenum cofactor synthase
   2 H+ + Molybdate + Adenylated molybdopterin -> AMP + Cu2+ + H2O + Molybdenum cofactor  (cytosol)
   Genes: WP_090599571.1 or WP_090606066.1

84. 3,4-Dihydroxy-2-butanone-4-phosphate synthase, EC 4.1.99.12
   D-Ribulose 5-phosphate -> 3,4-dihydroxy-2-butanone 4-phosphate + Formate + H+  (cytosol)
   Genes: WP_090609745.1

85. Riboflavin synthase, EC 2.5.1.78
   4-(1-D-Ribitylamino)-5-aminouracil + 3,4-dihydroxy-2-butanone 4-phosphate -> 6,7-Dimethyl-8-(1-D-ribityl)lumazine + 2 H2O + Phosphate  (cytosol)
   Genes: WP_090601554.1 and WP_090601558.1

86. Riboflavin synthase, EC 2.5.1.9
   2 6,7-Dimethyl-8-(1-D-ribityl)lumazine -> 4-(1-D-Ribitylamino)-5-aminouracil + Riboflavin  (cytosol)
   Genes: WP_090601554.1 and WP_090601558.1

87. Riboflavin kinase, EC 2.7.1.26
   ATP + Riboflavin -> ADP + FMN + H+  (cytosol)
   Genes: WP_090601248.1

88. FMN adenylyltransferase, EC 2.7.7.2
   ATP + FMN + H+ -> FAD + Diphosphate  (cytosol)
   Genes: WP_090601248.1

89. FMN reductase, EC 1.5.1.42
   FMN + H+ + NADH -> Reduced FMN + NAD+  (cytosol)
   Genes: WP_090601025.1 or WP_090601486.1

90. FMN reductase, EC 1.5.1.39
   FMN + H+ + NADPH -> Reduced FMN + NADP+  (cytosol)
   Genes: WP_090601025.1

91. Erythrose 4-phosphate dehydrogenase, EC 1.2.1.72
   D-Erythrose 4-phosphate + H2O + NAD+ <-> 4-Phospho-D-erythronate + 2 H+ + NADH  (cytosol)

92. Erythronate 4-phosphate (4per) dehydrogenase, EC 1.1.1.290
   4-Phospho-D-erythronate + NAD+ <-> H+ + NADH + 2-Oxo-3-hydroxy-4-phosphobutanoate  (cytosol)
   Genes: WP_090600349.1

93. FAD reductase, EC 1.5.1.45
   FAD + H+ + NADH -> FADH2 + NAD+  (cytosol)
   Genes: WP_090607260.1

94. GDP diphosphokinase, EC 2.7.6.5
   ATP + GDP -> AMP + H+ + Guanosine 3',5'-bis(diphosphate)  (cytosol)

95. Guanosine-3',5'-bis(diphosphate) 3'-diphosphatase, EC 3.1.7.2
   H2O + Guanosine 3',5'-bis(diphosphate) -> GDP + Diphosphate  (cytosol)
   Genes: WP_090603592.1 or WP_090605865.1

96. GTP cyclohydrolase I, EC 3.5.4.16
   GTP + H2O -> 2-Amino-4-hydroxy-6-(erythro-1,2,3-trihydroxypropyl)dihydropteridine triphosphate + Formate + H+  (cytosol)
   Genes: WP_090607394.1

97. Dihydroneopterin triphosphate pyrophosphatase, EC 3.6.1.67
   2-Amino-4-hydroxy-6-(erythro-1,2,3-trihydroxypropyl)dihydropteridine triphosphate + H2O -> Dihydroneopterin monophosphate + H+ + Diphosphate  (cytosol)
   Genes: WP_061559504.1 or WP_090600791.1 or WP_090605205.1

98. Dihydroneopterin monophosphate dephosphorylase, EC 3.6.1.-
   Dihydroneopterin monophosphate + H2O -> Dihydroneopterin + Phosphate  (cytosol)
   Genes: WP_061559504.1 or WP_090600791.1 or WP_090603366.1

99. Dihydroneopterin aldolase reversible, EC 4.1.2.25
   Dihydroneopterin <-> 6-hydroxymethyl dihydropterin + Glycolaldehyde  (cytosol)
   Genes: WP_090607388.1

100. 6-hydroxymethyl-dihydropterin pyrophosphokinase, EC 2.7.6.3
   6-hydroxymethyl dihydropterin + ATP -> 6-hydroxymethyl-dihydropterin pyrophosphate + AMP + H+  (cytosol)

101. GTP cyclohydrolase II (25drapp), EC 3.5.4.25
   GTP + 3 H2O -> 2,5-Diamino-6-(ribosylamino)-4-(3H)-pyrimidinone 5'-phosphate + Formate + 2 H+ + Diphosphate  (cytosol)
   Genes: WP_090609745.1

102. Diaminohydroxyphosphoribosylaminopryrimidine deaminase (25drapp), EC 3.5.4.26
   2,5-Diamino-6-(ribosylamino)-4-(3H)-pyrimidinone 5'-phosphate + H+ + H2O -> 5-Amino-6-(5'-phosphoribosylamino)uracil + Ammonium  (cytosol)
   Genes: WP_090601553.1

103. 5-amino-6-(5-phosphoribosylamino)uracil reductase, EC 1.1.1.193
   5-Amino-6-(5'-phosphoribosylamino)uracil + H+ + NADPH -> 5-Amino-6-(5'-phosphoribitylamino)uracil + NADP+  (cytosol)
   Genes: WP_090601350.1

104. Pyrimidine phosphatase, EC 3.1.3.-
   5-Amino-6-(5'-phosphoribitylamino)uracil + H2O -> 4-(1-D-Ribitylamino)-5-aminouracil + Phosphate  (cytosol)

105. GTP diphosphokinase, EC 2.7.6.5
   ATP + GTP -> AMP + Guanosine 3'-diphosphate 5'-triphosphate + H+  (cytosol)
   Genes: WP_090608765.1

106. Guanosine 3'-diphosphate 5'-triphosphate 3'-diphosphatase, EC 3.1.7.2
   Guanosine 3'-diphosphate 5'-triphosphate + H2O -> GTP + Diphosphate  (cytosol)
   Genes: WP_090605865.1

107. Hydroxymethylpyrimidine kinase (ATP), EC 2.7.1.49
   4-Amino-5-hydroxymethyl-2-methylpyrimidine + ATP -> 4-Amino-2-methyl-5-phosphomethylpyrimidine + ADP + H+  (cytosol)
   Genes: WP_090608406.1

108. Phosphomethylpyrimidine kinase, EC 2.7.4.7
   4-Amino-2-methyl-5-phosphomethylpyrimidine + ATP -> 2-Methyl-4-amino-5-hydroxymethylpyrimidine diphosphate + ADP  (cytosol)
   Genes: WP_090608406.1

109. Isochorismate synthase, EC 5.4.4.2
   Chorismate <-> Isochorismate  (cytosol)
   Genes: WP_090600787.1

110. Isochorismatase, EC 3.3.2.1
   H2O + Isochorismate -> 2,3-Dihydro-2,3-dihydroxybenzoate + Pyruvate  (cytosol)

111. 2,3-dihydro-2,3-dihydroxybenzoate dehydrogenase, EC 1.3.1.28
   2,3-Dihydro-2,3-dihydroxybenzoate + NAD+ <-> 2,3-Dihydroxybenzoate + H+ + NADH  (cytosol)
   Genes: WP_090598060.1 or WP_090601023.1 or WP_090606958.1

112. 2,3-dihydroxybenzoate adenylate synthase, EC 2.7.7.58
   2,3-Dihydroxybenzoate + ATP + H+ -> (2,3-Dihydroxybenzoyl)adenylate + Diphosphate  (cytosol)
   Genes: WP_090607897.1

113. Enterochelin synthase
   3 (2,3-Dihydroxybenzoyl)adenylate + 3 L-seryl-AMP -> 6 AMP + Enterochelin + 9 H+  (cytosol)
   Genes: WP_090600788.1 or WP_090601244.1

114. 3-methyl-2-oxobutanoate hydroxymethyltransferase, EC 2.1.2.11
   3-Methyl-2-oxobutanoate + H2O + 5,10-Methylenetetrahydrofolate -> 2-Dehydropantoate + 5,6,7,8-Tetrahydrofolate  (cytosol)
   Genes: WP_090609224.1

115. 2-dehydropantoate 2-reductase, EC 1.1.1.169
   2-Dehydropantoate + H+ + NADPH -> NADP+ + (R)-Pantoate  (cytosol)
   Genes: WP_090601495.1

116. NAD diphosphatase, EC 3.6.1.9
   H2O + NAD+ -> AMP + 2 H+ + NMN  (cytosol)
   Genes: WP_090600803.1 or WP_090601084.1

117. Nicotinamide-nucleotide adenylyltransferase, EC 2.7.7.18
   ATP + H+ + NMN -> NAD+ + Diphosphate  (cytosol)

118. NMN nucleosidase, EC 3.2.2.14
   H2O + NMN -> H+ + Nicotinamide + Alpha-D-Ribose 5-phosphate  (cytosol)

119. Nicotinamidase, EC 3.5.1.19
   H2O + Nicotinamide -> Nicotinate + Ammonium  (cytosol)
   Genes: WP_090603073.1 or WP_090604588.1

120. Nicotinic acid mononucleotide pyrophosphorylase, EC 6.3.4.21
   ATP + H2O + Nicotinate + 5-Phospho-alpha-D-ribose 1-diphosphate -> ADP + Nicotinate D-ribonucleotide + Phosphate + Diphosphate  (cytosol)
   Genes: WP_090605068.1

121. NAD kinase, EC 2.7.1.23
   ATP + NAD+ -> ADP + H+ + NADP+  (cytosol)
   Genes: WP_090601767.1

122. Ribosylnicotinamide kinase, EC 2.7.1.22
   ATP + N Ribosylnicotinamide C11H15N2O5 -> ADP + H+ + NMN  (cytosol)
   Genes: WP_090608795.1

123. (L-seryl)adenylate synthase
   ATP + H+ + L-Serine <-> Diphosphate + L-seryl-AMP  (cytosol)
   Genes: WP_090607769.1

Genes: WP_090605149.1, WP_090601511.1, WP_090609609.1, WP_090598007.1, WP_090605946.1, WP_090605741.1, WP_090601350.1, WP_090607372.1, WP_090609671.1, WP_090608895.1, WP_090602080.1, WP_090599571.1, WP_090606066.1, WP_090604637.1, WP_090601665.1, WP_090601228.1, WP_090609564.1, WP_090600371.1, WP_090606391.1, WP_090606372.1, WP_090603966.1, WP_090609745.1, WP_090598060.1, WP_090601023.1, WP_090606958.1, WP_090607897.1, WP_090601276.1, WP_090604628.1, WP_090599940.1, WP_090607388.1, WP_090601553.1, WP_090607392.1, WP_090609530.1, WP_090603334.1, WP_090608637.1, WP_090601705.1, WP_090605708.1, WP_061559504.1, WP_090600791.1, WP_090603366.1, WP_090605205.1, WP_090601706.1, WP_090601495.1, WP_090601196.1, WP_090601336.1, WP_090600788.1, WP_090601244.1, WP_090607260.1, WP_090608841.1, WP_090601248.1, WP_090601025.1, WP_090601486.1, WP_090599902.1, WP_090605865.1, WP_090607644.1, WP_090599856.1, WP_090601068.1, WP_090605751.1, WP_090601224.1, WP_090603217.1, WP_090607394.1, WP_090608765.1, WP_090608426.1, WP_090608406.1, WP_090600787.1, WP_090601080.1, WP_090601061.1, WP_090601198.1, WP_090607326.1, WP_090607329.1, WP_090609224.1, WP_090606388.1, WP_090605332.1, WP_090600803.1, WP_090601084.1, WP_090601767.1, WP_090605068.1, WP_090603073.1, WP_090604588.1, WP_090608897.1, WP_090600038.1, WP_090609730.1, WP_090600096.1, WP_090609589.1, WP_090600066.1, WP_090609637.1, WP_090608496.1, WP_090609588.1, WP_090597810.1, WP_090600349.1, WP_090605744.1, WP_090607369.1, WP_090599863.1, WP_090608793.1, WP_090603592.1, WP_090601344.1, WP_090604115.1, WP_090604330.1, WP_090601128.1, WP_090601670.1, WP_090601554.1, WP_090601558.1, WP_090608795.1, WP_090607769.1, WP_090601229.1, WP_090599986.1, WP_090609955.1, WP_090600059.1, WP_090599437.1, WP_090608404.1, WP_090601113.1, WP_090599429.1, WP_090599859.1, WP_090601343.1

Subsystem: Cofactor and Prosthetic Group Biosynthesis